primary coenzyme Q10 deficiency 6
Mus musculus, Rat Genome Database disease ontology annotations

A primary coenzyme Q10 deficiency that has material basis in an autosomal recessive mutation of the COQ6 gene on chromosome 14q24.3.

Identifier: DOID:0070243
Synonyms: COQ10D6; COQ6-RELATED CONDITION; familial steroid-resistant nephrotic syndrome with sensorineural deafness
Parent terms: is a coenzyme Q10 deficiency disease
Evidence codes: ISO sequence orthology

Genes annotated directly (1):
- Coq6 (coenzyme Q6 monooxygenase): ISO from OMIM; ISO from ClinVar PMID:25741868
